A KEGG organism pathway
Organism: Borreliella sinica (Prokaryotes > Bacteria > Spirochaetota > Borreliella)
The steps and any description are KEGG's general ones. This genome's genes are matched to them by orthology.
Only part of this genome's gene assignments is listed here.

[Interactions and regulation (reference wiring, genes placed by orthology)]
* Key: -> activation, -| inhibition, => induced expression, =| repressed expression, --- binding, -+- dissociation, ..> indirect effect, -/- lost interaction, ... state change.
* beta-Lactam antibiotics -| QIA41_00575 [mrcA]; mrdA; QIA41_03605 [ftsI]; QIA41_03585 [acrA]
* beta-Lactam antibiotics -> QIA41_02630 [oppF] (indirect effect)

[Genes]
* QIA41_03585: efflux RND transporter periplasmic adaptor subunit [K03585]
* QIA41_03605: penicillin-binding protein [K03587; EC 3.4.16.4]
* QIA41_00575: penicillin-binding protein 1A [K05366; EC 2.4.99.28, 3.4.16.4]
* mrdA (QIA41_00645): penicillin-binding protein 2 [K05515; EC 3.4.16.4]
* QIA41_02630: ATP-binding cassette domain-containing protein [K10823]

The pathway described above: beta-Lactam resistance - Borreliella sinica
KEGG pathway bsin01501
Class: Human Diseases > Drug resistance: antimicrobial

The beta-lactam antibiotics are the most widely used group of antibiotics, which exert their effect by interfering with the structural crosslinking of peptidoglycans in bacterial cell walls. Over the past decades, a rapid increase in the number of beta-lactam-resistant clinical isolates is observed. Bacterial resistance to beta-lactam antibiotics can be achieved by any of the following strategies: producing inactivating enzymes called beta-lactamases, altering the beta-lactam targets of penicillin-binding proteins (PBPs), reducing transport of beta-lactams into the periplasmic space via changes in porins, and using the mechanisms for exclusion of beta-lactams by way of efflux pumps. Resistance may result from intrinsic properties of organisms, through gene mutations, and through plasmid- and transposon-specified genes.
